# Lipid metabolism > lipid trafficking > endoplasmic reticulum-plastid lipid transfer > phospholipid transverse translocation > phospholipid scramblase

Organism: Brassica rapa
Source: MapMan bin assignment (PLAZA 5.0)

Genes assigned to this bin (1):
- BraA03t13587Z

Identifier: 5.8.2.1.2
Parent bin: Lipid metabolism > lipid trafficking > endoplasmic reticulum-plastid lipid transfer > phospholipid transverse translocation
